EMBL GEMs Helicobacter cetorum MIT 99 5656: Valine, leucine, and isoleucine metabolism
Organism: Helicobacter cetorum MIT 99 5656
8 reactions and 3 genes.
The model file names no subsystems; reactions are grouped by the subsystem or pathway that their identifiers have in BiGG, VMH, KEGG or MetaCyc, so a group may be only a fragment of its pathway.

1. Isoleucine transaminase, EC 2.6.1.42
   2-Oxoglutarate + L-Isoleucine ⇌ (S)-3-Methyl-2-oxopentanoate + L-Glutamate  (cytosol)
   Genes: WP_014659448.1

2. Leucine transaminase, EC 2.6.1.67
   2-Oxoglutarate + L-Leucine ⇌ 4-Methyl-2-oxopentanoate + L-Glutamate  (cytosol)
   Genes: WP_014659448.1

3. Valine transaminase, EC 2.6.1.6
   2-Oxoglutarate + L-Valine ⇌ 3-Methyl-2-oxobutanoate + L-Glutamate  (cytosol)
   Genes: WP_014659448.1

4. Ketol-acid reductoisomerase (2,3-dihydroxy-3-methylbutanoate), EC 1.1.1.86
   (R)-2,3-Dihydroxy-3-methylbutanoate + NADP+ ⇌ (S)-2-Acetolactate + H+ + NADPH  (cytosol)

5. L-threonine deaminase, EC 4.3.1.19
   L-Threonine → 2-Oxobutanoate + Ammonium  (cytosol)
   Genes: WP_014660018.1

6. 2-aceto-2-hydroxybutanoate synthase, EC 2.2.1.6
   2-Oxobutanoate + H+ + Pyruvate → (S)-2-Aceto-2-hydroxybutanoate + CO2  (cytosol)

7. Ketol-acid reductoisomerase (2-Acetolactate), EC 1.1.1.86
   (S)-2-Aceto-2-hydroxybutanoate + H+ + NADPH ⇌ (R)-2,3-Dihydroxy-3-methylpentanoate + NADP+  (cytosol)
   Genes: WP_014658974.1

8. Dihydroxy-acid dehydratase (2,3-dihydroxy-3-methylpentanoate), EC 4.2.1.9
   (R)-2,3-Dihydroxy-3-methylpentanoate → (S)-3-Methyl-2-oxopentanoate + H2O  (cytosol)